Thiamine diphosphate biosynthesis in Roseibium suaedae

Class: Cofactor biosynthesis. Proteins placed by automatic annotation (unreviewed entries).

Sub-pathway: 4-methyl-5-(2-phosphoethyl)-thiazole from 5-(2-hydroxyethyl)-4-methylthiazole
Step 1 of 1: hydroxyethylthiazole kinase (EC 2.7.1.50). Genes: thiM (SAMN05444272_1973, A0A1M7GN87)
  5-(2-hydroxyethyl)-4-methylthiazole + ATP = 4-methyl-5-(2-phosphooxyethyl)-thiazole + ADP + H(+) [RHEA:24212]

Sub-pathway: thiamine diphosphate from thiamine phosphate
Step 1 of 1: thiamine-phosphate kinase (EC 2.7.4.16). Genes: thiL (SAMN05444272_1299, A0A1M7CX16)
  thiamine phosphate + ATP = thiamine diphosphate + ADP [RHEA:15913]

Not placed at a step:
Member: aminopyrimidine aminohydrolase (EC 3.5.99.2). Genes: SAMN05444272_3059 (A0A1M7L397), SAMN05444272_3726 (A0A1M7N690)
  4-amino-5-aminomethyl-2-methylpyrimidine + H2O = 4-amino-5-hydroxymethyl-2-methylpyrimidine + NH4(+) [RHEA:31799]
  thiamine + H2O = 5-(2-hydroxyethyl)-4-methylthiazole + 4-amino-5-hydroxymethyl-2-methylpyrimidine + H(+) [RHEA:17509]
Other members. Genes: SAMN05444272_1972 (A0A1M7GMQ8)
